# beta-Alanine metabolism - Actinobacillus genomosp. 1
KEGG pathway agp00410
Organism: Actinobacillus genomosp. 1 (Prokaryotes > Bacteria > other Gammaproteobacteria > Actinobacillus)
Projected from a reference pathway through KEGG orthologs, so not all of it need apply to this organism.
Class: Metabolism > Metabolism of other amino acids

[Reactions]
Propenoyl-CoA <=> 3-Hydroxypropionyl-CoA. 3-Hydroxypropionyl-CoA <=> Propenoyl-CoA + H2O (R03045, EC 4.2.1.17). Catalysed by 3-hydroxyacyl-CoA dehydrogenase / enoyl-CoA hydratase / 3-hydroxybutyryl-CoA epimerase: NYR63_04815.
3-Aminopropanal => beta-Alanine. 3-Aminopropanal + NAD+ + H2O <=> beta-Alanine + NADH + H+ (R00904, EC 1.2.1.3). Catalysed by aldehyde dehydrogenase (NAD+): NYR63_11070.
4-Aminobutyraldehyde => 4-Aminobutanoate. 4-Aminobutyraldehyde + NAD+ + H2O <=> 4-Aminobutanoate + NADH + H+ (R02549, EC 1.2.1.3). Catalysed by aldehyde dehydrogenase (NAD+): NYR63_11070.
